# Fnta
Organism: Rattus norvegicus (translated from human by orthology)
Identifier: F7FMZ5

Regulation collected from pathway and interaction resources:
Acvr1 (Activin receptor type-1) acts on Fnta [HPRD, PhosphoPoint, SPIKE; PMID 8599089, 16189514]
Tgfbr1 activates Fnta [Cui2007, HPRD, Lit-BM-17, NetPath, PhosphoPoint, SPIKE, Wang; PMID 8530343]
Tp53 (Cellular tumor antigen p53) induces transcription of Fnta [SIGNOR; PMID 26469958]
Binding partners, no direction known: Fntb [HINT, HPRD, HuRI, IntAct, Lit-BM-17, SPIKE; PMID 11687658, 12036349, 12825937, 15170324, 15248757, 15451670, 16893176, 17208314, 19246009, 33961781, 9065406, 32296183, 26186194, 16189514]; Pggt1b [HINT, HuRI, IntAct; PMID 33961781, 32296183]; Ptp4a2 [HINT, SPIKE; PMID 17353931, 33961781, 17145710]; Ptp4a3 [HPRD, SPIKE; PMID 10747914, 17145710]; Tgfb1 [HPRD, SPIKE; PMID 8599089, 16189514]